L-glutamate biosynthesis via GLT pathway in Lophium mytilinum

Class: Amino-acid biosynthesis. Proteins placed by automatic annotation (unreviewed entries).

Sub-pathway: L-glutamate from 2-oxoglutarate and L-glutamine (NAD(+) route)
Step 1 of 1: glutamate synthase (NADH) (EC 1.4.1.14). Genes: BU16DRAFT_565420 (A0A6A6QHZ9)
  2 L-glutamate + NAD(+) = L-glutamine + 2-oxoglutarate + NADH + H(+) [RHEA:13753]
